L-tryptophan degradation via kynurenine pathway in Amycolatopsis sulphurea

Class: Amino-acid degradation. Proteins placed by automatic annotation (unreviewed entries).

Sub-pathway: L-kynurenine from L-tryptophan
Step 1 of 2: tryptophan 2,3-dioxygenase (EC 1.13.11.11). Genes: kynA (ATK36_5299, A0A2A9FF71)
  L-tryptophan + O2 = N-formyl-L-kynurenine [RHEA:24536]
